Glycerophospholipid metabolism in Antarctobacter albus

Class: Membrane lipid metabolism. Proteins placed by automatic annotation (unreviewed entries).

Member: glycerol-3-phosphate dehydrogenase [NAD(P)(+)] (EC 1.1.1.94); glycerol-3-phosphate dehydrogenase (NAD(+)) (EC 1.1.1.8). Genes: gpsA (OA50_01861, A0A0B3S315)
  sn-glycerol 3-phosphate + NAD(+) = dihydroxyacetone phosphate + NADH + H(+) [RHEA:11092]
  sn-glycerol 3-phosphate + NADP(+) = dihydroxyacetone phosphate + NADPH + H(+) [RHEA:11096]
